CDP-diacylglycerol biosynthesis in Burkholderia puraquae

Class: Phospholipid metabolism. Proteins placed by automatic annotation (unreviewed entries).

Sub-pathway: CDP-diacylglycerol from sn-glycerol 3-phosphate
Step 3 of 3: phosphatidate cytidylyltransferase (EC 2.7.7.41). Genes: B7G54_12390 (A0A1X1PIB7)
  a 1,2-diacyl-sn-glycero-3-phosphate + CTP + H(+) = a CDP-1,2-diacyl-sn-glycerol + diphosphate [RHEA:16229]
